Growth and developmental processes

Organism: Lupinus angustifolius
Source: Plant Reactome R-LAN-9030769; GO: developmental process (GO:0032502)

Inferred computationally, by protein orthology, from the curated rice pathway; names of forms and residue numbers follow that pathway's proteins.

Child pathways:
- Reproductive structure development
- Vegetative structure development

Members (sub-pathways included) (329): LOC109325073, LOC109325080, LOC109325168, LOC109325280, LOC109325282, LOC109325372, LOC109325411, LOC109325497, LOC109325538, LOC109325629, LOC109325728, LOC109325767, LOC109325933, LOC109326033, LOC109326047, LOC109326149, LOC109326265, LOC109326450, LOC109326585, LOC109326695, LOC109326855, LOC109326879, LOC109326951, LOC109327197, LOC109327299, LOC109327361, LOC109328095, LOC109328141, LOC109328188, LOC109328350, LOC109328422, LOC109328433, LOC109328461, LOC109328473, LOC109328499, LOC109328651, LOC109328945, LOC109329463, LOC109329724, LOC109329766, LOC109329860, LOC109329871, LOC109329880, LOC109330137, LOC109330152, LOC109330310, LOC109330312, LOC109330357, LOC109330827, LOC109330964, LOC109330993, LOC109331429, LOC109331457, LOC109331704, LOC109331758, LOC109331772, LOC109331786, LOC109331843, LOC109331968, LOC109331993, LOC109332200, LOC109332319, LOC109332753, LOC109333178, LOC109333179, LOC109333292, LOC109333302, LOC109333326, LOC109333392, LOC109333698, LOC109334036, LOC109334115, LOC109334144, LOC109334170, LOC109334229, LOC109334297, LOC109334306, LOC109334383, LOC109334440, LOC109334541, LOC109334889, LOC109334902, LOC109335150, LOC109335188, LOC109335338, LOC109335543, LOC109335607, LOC109335820, LOC109335998, LOC109335999, LOC109336034, LOC109336106, LOC109336218, LOC109336319, LOC109336343, LOC109336348, LOC109336465, LOC109336521, LOC109336610, LOC109336710, LOC109336915, LOC109336925, LOC109337321, LOC109337330, LOC109337555, LOC109337613, LOC109337670, LOC109337789, LOC109337791, LOC109337843, LOC109338070, LOC109338081, LOC109338347, LOC109338471, LOC109338485, LOC109338855, LOC109339360, LOC109339453, LOC109339502, LOC109339536, LOC109339714, LOC109339770, LOC109340140, LOC109340253, LOC109340715, LOC109340762, LOC109340764, LOC109341073, LOC109341159, LOC109341257, LOC109341326, LOC109341353, LOC109341403, LOC109341597, LOC109341892, LOC109342042, LOC109342673, LOC109342750, LOC109342782, LOC109342798, LOC109342882, LOC109342887, LOC109342893, LOC109342934, LOC109343148, LOC109343207, LOC109343228, LOC109343305, LOC109343436, LOC109343508, LOC109343801, LOC109343900, LOC109343933, LOC109343967, LOC109344143, LOC109344262, LOC109344263, LOC109344297, LOC109344370, LOC109344725, LOC109345221, LOC109345250, LOC109345334, LOC109345388, LOC109345403, LOC109345593, LOC109345599, LOC109345726, LOC109345832, LOC109345891, LOC109345978, LOC109346210, LOC109346307, LOC109346390, LOC109346708, LOC109347056, LOC109347358, LOC109347823, LOC109347844, LOC109348092, LOC109348093, LOC109348210, LOC109348257, LOC109348260, LOC109348334, LOC109348400, LOC109348679, LOC109348707, LOC109349241, LOC109349388, LOC109349407, LOC109349583, LOC109349677, LOC109349729, LOC109349751, LOC109349778, LOC109349912, LOC109349974, LOC109350159, LOC109350348, LOC109350532, LOC109350663, LOC109350828, LOC109351042, LOC109351073, LOC109351118, LOC109351237, LOC109351246, LOC109351354, LOC109351403, LOC109351496, LOC109351516, LOC109351608, LOC109351624, LOC109351750, LOC109351871, LOC109352018, LOC109352045, LOC109352329, LOC109352349, LOC109352595, LOC109352819, LOC109352854, LOC109353220, LOC109353270, LOC109353346, LOC109353424, LOC109353882, LOC109353954, LOC109354089, LOC109354583, LOC109354595, LOC109354701, LOC109354718, LOC109354771, LOC109354899, LOC109354910, LOC109355244, LOC109355320, LOC109355352, LOC109355464, LOC109355497, LOC109355579, LOC109355582, LOC109355616, LOC109355844, LOC109356104, LOC109356177, LOC109356523, LOC109356551, LOC109356555, LOC109356721, LOC109356742, LOC109356776, LOC109356809, LOC109356852, LOC109357004, LOC109357033, LOC109357103, LOC109357188, LOC109357228, LOC109357363, LOC109357395, LOC109357516, LOC109357619, LOC109357848, LOC109358182, LOC109358202, LOC109358246, LOC109358261, LOC109358271, LOC109358272, LOC109358524, LOC109358650, LOC109358698, LOC109358725, LOC109358747, LOC109358867, LOC109358881, LOC109358998, LOC109359354, LOC109359396, LOC109359397, LOC109359429, LOC109359881, LOC109359887, LOC109359940, LOC109359950, LOC109360346, LOC109360380, LOC109360383, LOC109360475, LOC109360536, LOC109360634, LOC109360636, LOC109360981, LOC109361130, LOC109361665, LOC109361721, LOC109362253, LOC109362348, LOC109362355, LOC109362482, LOC109362562, LOC109362682, LOC109362740, LOC109362844, LOC109363073, TanjilG_05003, TanjilG_05877, TanjilG_06259, TanjilG_09908, TanjilG_10879, TanjilG_11079, TanjilG_13113, TanjilG_14410, TanjilG_16786, TanjilG_18900, TanjilG_19137, TanjilG_19826, TanjilG_20766, TanjilG_21270, TanjilG_24244, TanjilG_25694, TanjilG_26497, TanjilG_27961, TanjilG_29121, TanjilG_32618, TanjilG_32619